A KEGG organism pathway
Organism: Fusobacterium canifelinum (Prokaryotes > Bacteria > Fusobacteriota > Fusobacterium)
The steps and any description are KEGG's general ones. This genome's genes are matched to them by orthology.

[Reactions]
- L-Histidine <=> D-Histidine (R12313, EC 5.1.1.24). Catalysed by histidine racemase: I6I83_02190.
- D-Ornithine <=> (2R,4S)-2,4-Diaminopentanoate (R02461, EC 5.4.3.5). Catalysed by D-ornithine 4,5-aminomutase subunit beta: I6I83_05745; D-ornithine 4,5-aminomutase subunit alpha: I6I83_05750.
- (2R,4S)-2,4-Diaminopentanoate <=> 2-Amino-4-oxopentanoic acid. (2R,4S)-2,4-Diaminopentanoate + H2O + NAD+ <=> 2-Amino-4-oxopentanoic acid + Ammonia + NADH + H+ (R04200, EC 1.4.1.12, 1.4.1.26). Catalysed by 2,4-diaminopentanoate dehydrogenase: I6I83_05765.
- (2R,4S)-2,4-Diaminopentanoate <=> 2-Amino-4-oxopentanoic acid. (2R,4S)-2,4-Diaminopentanoate + NADP+ + H2O <=> 2-Amino-4-oxopentanoic acid + NADPH + Ammonia + H+ (R04201, EC 1.4.1.12). Catalysed by 2,4-diaminopentanoate dehydrogenase: I6I83_05765.
- L-Alanine <=> D-Alanine (R00401, EC 5.1.1.1). Catalysed by alanine racemase: I6I83_09280, alr (I6I83_09670).
- D-Alanine => D-Alanyl-D-alanine. ATP + 2 D-Alanine <=> ADP + Orthophosphate + D-Alanyl-D-alanine (R01150, EC 6.3.2.4). Catalysed by D-alanine-D-alanine ligase: I6I83_10330.
- D-Glutamine => D-Glutamate. D-Glutamine + H2O <=> D-Glutamate + Ammonia (R01579, EC 3.5.1.2). Catalysed by glutaminase: glsA (I6I83_10015).
- D-Glutamate => UDP-N-acetylmuramoyl-L-alanyl-D-glutamate. ATP + UDP-N-acetylmuramoyl-L-alanine + D-Glutamate <=> ADP + Orthophosphate + UDP-N-acetylmuramoyl-L-alanyl-D-glutamate (R02783, EC 6.3.2.9). Catalysed by UDP-N-acetylmuramoylalanine--D-glutamate ligase: murD (I6I83_10350).
- N-Acetyl-D-glutamate <=> N-Acetyl-L-glutamate (R13097, EC 5.1.1.25). Catalysed by L-Ala-D/L-Glu epimerase / N-acetyl-D-glutamate racemase: I6I83_10910.
- L-Glutamate <=> D-Glutamate (R00260, EC 5.1.1.3). Catalysed by glutamate racemase: murI (I6I83_05775), I6I83_09530.
- L-Ornithine <=> D-Ornithine (R00672, EC 5.1.1.12). Catalysed by ornithine racemase: I6I83_05730.
- D-Proline => 5-Aminopentanoate. 5-Aminopentanoate <=> D-Proline (R02825, EC 1.4.1.12). Catalysed by 2,4-diaminopentanoate dehydrogenase: I6I83_05765.
- D-Lysine <=> (2R,5S)-2,5-Diaminohexanoate (R02852, EC 5.4.3.3). Catalysed by beta-lysine 5,6-aminomutase alpha subunit: I6I83_03030; beta-lysine 5,6-aminomutase beta subunit: I6I83_03035.
- (2R,5S)-2,5-Diaminohexanoate => 2-Amino-5-oxohexanoate. (2R,5S)-2,5-Diaminohexanoate + H2O + NAD+ <=> 2-Amino-5-oxohexanoate + Ammonia + NADH + H+ (R04687, EC 1.4.1.12). Catalysed by 2,4-diaminopentanoate dehydrogenase: I6I83_05765.
- (2R,5S)-2,5-Diaminohexanoate => 2-Amino-5-oxohexanoate. (2R,5S)-2,5-Diaminohexanoate + H2O + NADP+ <=> 2-Amino-5-oxohexanoate + Ammonia + NADPH + H+ (R04688, EC 1.4.1.12). Catalysed by 2,4-diaminopentanoate dehydrogenase: I6I83_05765.

The pathway described above: D-Amino acid metabolism - Fusobacterium canifelinum
KEGG pathway fci00470
Class: Metabolism > Metabolism of other amino acids
